EMBL GEMs Hyphomonas beringensis 25B14 1: Purine metabolism
Organism: Hyphomonas beringensis 25B14 1
3 reactions and 1 gene.
The model file names no subsystems; reactions are grouped by the subsystem or pathway that their identifiers have in BiGG, VMH, KEGG or MetaCyc, so a group may be only a fragment of its pathway.

1. Allantoin transport in via proton symport
   Allantoin [extracellular space] + H+ [extracellular space] <=> Allantoin [cytosol] + H+ [cytosol]

2. Deoxyguanosine kinase, EC 2.7.1.113, 2.7.1.145, 2.7.1.74
   ATP + Deoxyguanosine => ADP + DGMP + H+  (cytosol)

3. Gnnuc, EC 3.2.2.8
   Guanosine + H2O => Guanine + D-Ribose  (cytosol)
   Genes: WP_034796323.1